Aminoacyl-tRNA synthetases in Hoylesella buccalis FDAARGOS 1588

Genome GCF_020735565.1 (Bacteroidota); 19 of 26 orthologous groups present.

- AlaS, Alanyl-tRNA synthetase (COG0013; EC 6.1.1.7): LK429_RS02020 (WP_227961595.1, 873 aa)
- AsnS, Aspartyl/asparaginyl-tRNA synthetase (COG0017; EC 6.1.1.22): LK429_RS05815 (WP_040562645.1, 464 aa)
- ArgS, Arginyl-tRNA synthetase (COG0018; EC 6.1.1.19): LK429_RS05115 (WP_227962143.1, 606 aa)
- AspS, Aspartyl-tRNA synthetase (COG0173; EC 6.1.1.12): LK429_RS11090 (WP_227205198.1, 586 aa)
- CysS, Cysteinyl-tRNA synthetase (COG0215; EC 6.1.1.16): LK429_RS03220 (WP_227205232.1, 496 aa)
- GRS1, Glycyl-tRNA synthetase (COG0423; EC 6.1.1.14): LK429_RS02600 (WP_227961695.1, 513 aa)
- HisS, Histidyl-tRNA synthetase (COG0124; EC 6.1.1.21): LK429_RS11770 (WP_227207180.1, 457 aa)
- IleS, Isoleucyl-tRNA synthetase (COG0060; EC 6.1.1.5): LK429_RS11550 (WP_227960913.1, 1223 aa)
- LeuS, Leucyl-tRNA synthetase (COG0495; EC 6.1.1.4): LK429_RS04240 (WP_227961992.1, 950 aa)
- LysU, Lysyl-tRNA synthetase (class II) (COG1190; EC 6.1.1.6): LK429_RS01885 (WP_227961564.1, 576 aa)
- MetG, Methionyl-tRNA synthetase (COG0143; EC 6.1.1.10): LK429_RS03865 (WP_227961943.1, 687 aa)
- PheS, Phenylalanyl-tRNA synthetase alpha subunit (COG0016; EC 6.1.1.20): LK429_RS09720 (WP_227206168.1, 345 aa)
- PheT, Phenylalanyl-tRNA synthetase beta subunit (COG0072; EC 6.1.1.20): LK429_RS10455 (WP_227960788.1, 820 aa)
- ProS, Prolyl-tRNA synthetase (COG0442; EC 6.1.1.15): LK429_RS11250 (WP_227205140.1, 493 aa)
- SerS, Seryl-tRNA synthetase (COG0172; EC 6.1.1.11): LK429_RS11495 (WP_227960899.1, 429 aa)
- TrpS, Tryptophanyl-tRNA synthetase (COG0180; EC 6.1.1.2): LK429_RS06875 (WP_227960207.1, 328 aa)
- TyrS, Tyrosyl-tRNA synthetase (COG0162; EC 6.1.1.1): LK429_RS03945 (WP_227206387.1, 433 aa)
- ThrS, Threonyl-tRNA synthetase (COG0441; EC 6.1.1.3): LK429_RS03425 (WP_227961843.1, 553 aa), LK429_RS09775 (WP_227206193.1, 654 aa)
- ValS, Valyl-tRNA synthetase (COG0525; EC 6.1.1.9): LK429_RS12590 (WP_227204969.1, 880 aa)
Not found in this genome: GatA (COG0154), GatB (COG0064), GatC (COG0721), GlyS (COG0751), GlyQ (COG0752), LysS (COG1384), SepRS (COG2024)
